5-phospho-alpha-D-ribose 1-diphosphate biosynthesis in Allosphingosinicella deserti

Class: Metabolic intermediate biosynthesis. Proteins placed by automatic annotation (unreviewed entries).

Sub-pathway: 5-phospho-alpha-D-ribose 1-diphosphate from D-ribose 5-phosphate (route I)
Step 1 of 1: ribose-phosphate diphosphokinase (EC 2.7.6.1). Genes: prs (C7I55_04855, A0A2P7QUK1)
  D-ribose 5-phosphate + ATP = 5-phospho-alpha-D-ribose 1-diphosphate + AMP + H(+) [RHEA:15609]
